Vancomycin resistance - Corynebacterium liangguodongii
KEGG pathway clia01502
Organism: Corynebacterium liangguodongii (Prokaryotes > Bacteria > Actinomycetota > Corynebacterium)
Projected from a reference pathway through KEGG orthologs, so not all of it need apply to this organism.
Class: Human Diseases > Drug resistance: antimicrobial

Genes
- C3E79_04915: D-alanine--D-alanine ligase [K01921; EC 6.3.2.4]
- alr (C3E79_02035): alanine racemase [K01775; EC 5.1.1.1]
- C3E79_07565: UDP-N-acetylmuramoyl-tripeptide--D-alanyl-D-alanine ligase [K01929; EC 6.3.2.10]
- C3E79_07560: phospho-N-acetylmuramoyl-pentapeptide-transferase [K01000; EC 2.7.8.13]
- C3E79_07545: UDP-N-acetylglucosamine--N-acetylmuramyl-(pentapeptide) pyrophosphoryl-undecaprenol N-acetylglucosamine transferase [K02563; EC 2.4.1.227]
